2-deoxy-D-ribose 1-phosphate degradation in Tyrannus savana

Class: Carbohydrate degradation. Proteins placed by automatic annotation (unreviewed entries).

Sub-pathway: D-glyceraldehyde 3-phosphate and acetaldehyde from 2-deoxy-alpha-D-ribose 1-phosphate
Step 2 of 2: deoxyribose-phosphate aldolase (EC 4.1.2.4). Genes: Dera (TYRSAV_R04056, A0A7L0XJC5)
  2-deoxy-D-ribose 5-phosphate = D-glyceraldehyde 3-phosphate + acetaldehyde [RHEA:12821]
